UDP-alpha-D-glucuronate biosynthesis in Pseudoalteromonas amylolytica

Class: Nucleotide-sugar biosynthesis. Proteins placed by automatic annotation (unreviewed entries).

Sub-pathway: UDP-alpha-D-glucuronate from UDP-alpha-D-glucose
Step 1 of 1: UDP-glucose 6-dehydrogenase (EC 1.1.1.22). Genes: BET10_15180 (A0A1S1MU10), BET10_04320 (A0A1S1N3U0)
  UDP-alpha-D-glucose + 2 NAD(+) + H2O = UDP-alpha-D-glucuronate + 2 NADH + 3 H(+) [RHEA:23596]
